Organism: Sus scrofa

Inferred computationally, by protein orthology, from the curated human pathway; names of forms and residue numbers follow that pathway's proteins.

Steps (the source gives no order):

Step 1: Association of procollagen type XVI
Inputs: 3 3x4Hyp-3Hyp-GalHyl-COL16A1
Outputs: C-linked procollagen type XVI trimer
Location: endoplasmic reticulum lumen
Where:
  3x4Hyp-3Hyp-GalHyl-COL16A1: with 3 x (2S,4R)-4-hydroxyproline, (2S,3S)-3-hydroxyproline, O5-galactosyl-L-hydroxylysine
  C-linked procollagen type XVI trimer = complex of 3 3x4Hyp-3Hyp-GalHyl-COL16A1
Evidence (PubMed): 1867713, 171650, 710450, 22001560, 710449
Leads on, in another pathway, to: Procollagen triple helix formation

Step 2: Association of procollagen type XVIII
Inputs: 3 3x4Hyp-3Hyp-GalHyl-COL28A1
Outputs: C-linked procollagen type XXVIII trimer
Location: endoplasmic reticulum lumen
Where:
  3x4Hyp-3Hyp-GalHyl-COL28A1: with 3 x (2S,4R)-4-hydroxyproline, (2S,3S)-3-hydroxyproline, O5-galactosyl-L-hydroxylysine
  C-linked procollagen type XXVIII trimer = complex of 3 3x4Hyp-3Hyp-GalHyl-COL28A1
Evidence (PubMed): 1867713, 171650, 710450, 22001560, 710449
Leads on, in another pathway, to: Procollagen triple helix formation

Step 3: Association of procollagen type XXIII
Inputs: 3 COL23A1 {3 x (2S,4R)-4-hydroxyproline, (2S,3S)-3-hydroxyproline, O5-galactosyl-L-hydroxylysine}
Outputs: C-linked procollagen type XXIII trimer
Location: endoplasmic reticulum lumen
Where:
  C-linked procollagen type XXIII trimer = complex of 3 COL23A1 {3 x (2S,4R)-4-hydroxyproline, (2S,3S)-3-hydroxyproline, O5-galactosyl-L-hydroxylysine}
Evidence (PubMed): 1867713, 171650, 710450, 22001560, 710449
Leads on, in another pathway, to: Procollagen triple helix formation

Step 4: Association of procollagen type II
Inputs: 3 3x4Hyp-3Hyp-GalHyl-COL2A1(26-1487)
Outputs: C-linked procollagen type II trimer
Location: endoplasmic reticulum lumen
Where:
  3x4Hyp-3Hyp-GalHyl-COL2A1(26-1487): with 3 x (2S,4R)-4-hydroxyproline, (2S,3S)-3-hydroxyproline, O5-galactosyl-L-hydroxylysine
  C-linked procollagen type II trimer = complex of 3 3x4Hyp-3Hyp-GalHyl-COL2A1(26-1487)
Evidence (PubMed): 1867713, 171650, 710450, 22001560, 710449
Leads on, in another pathway, to: Procollagen triple helix formation

Step 5: Association of procollagen type X
Inputs: 3 COL10A1 {3 x (2S,4R)-4-hydroxyproline, (2S,3S)-3-hydroxyproline, O5-galactosyl-L-hydroxylysine}
Outputs: C-linked procollagen type X trimer
Location: endoplasmic reticulum lumen
Where:
  C-linked procollagen type X trimer = complex of 3 COL10A1 {3 x (2S,4R)-4-hydroxyproline, (2S,3S)-3-hydroxyproline, O5-galactosyl-L-hydroxylysine}
Evidence (PubMed): 1867713, 171650, 710450, 22001560, 710449
Leads on, in another pathway, to: Procollagen triple helix formation

Step 6: Association of procollagen type XIX
Inputs: 3 3x4Hyp-3Hyp-GalHyl-COL19A1
Outputs: C-linked procollagen type XIX trimer
Location: endoplasmic reticulum lumen
Where:
  3x4Hyp-3Hyp-GalHyl-COL19A1: with 3 x (2S,4R)-4-hydroxyproline, (2S,3S)-3-hydroxyproline, O5-galactosyl-L-hydroxylysine
  C-linked procollagen type XIX trimer = complex of 3 3x4Hyp-3Hyp-GalHyl-COL19A1
Evidence (PubMed): 1867713, 171650, 710450, 22001560, 710449
Leads on, in another pathway, to: Procollagen triple helix formation

Step 7: Association of procollagen type XIII
Inputs: 3 3x4Hyp-3Hyp-GalHyl-COL13A1
Outputs: C-linked procollagen type XIII trimer
Location: endoplasmic reticulum lumen
Where:
  3x4Hyp-3Hyp-GalHyl-COL13A1: with 3 x (2S,4R)-4-hydroxyproline, (2S,3S)-3-hydroxyproline, O5-galactosyl-L-hydroxylysine
  C-linked procollagen type XIII trimer = complex of 3 3x4Hyp-3Hyp-GalHyl-COL13A1
Evidence (PubMed): 1867713, 171650, 710450, 22001560, 710449
Leads on, in another pathway, to: Procollagen triple helix formation

Step 8: Association of procollagen type XXVII
Inputs: 3 COL27A1(42-1860) {3 x (2S,4R)-4-hydroxyproline, (2S,3S)-3-hydroxyproline, O5-galactosyl-L-hydroxylysine}
Outputs: C-linked procollagen type XXVII trimer
Location: endoplasmic reticulum lumen
Where:
  C-linked procollagen type XXVII trimer = complex of 3 COL27A1(42-1860) {3 x (2S,4R)-4-hydroxyproline, (2S,3S)-3-hydroxyproline, O5-galactosyl-L-hydroxylysine}
Evidence (PubMed): 1867713, 171650, 710450, 22001560, 710449
Leads on, in another pathway, to: Procollagen triple helix formation

Step 9: Association of procollagen type VIII
Inputs: 3x4Hyp-3Hyp-GalHyl-COL8A2 + 2 3x4Hyp-3Hyp-GalHyl-COL8A1(28-744)
Outputs: C-linked procollagen type VIII trimer
Location: endoplasmic reticulum lumen
Where:
  3x4Hyp-3Hyp-GalHyl-COL8A2: with 3 x (2S,4R)-4-hydroxyproline, (2S,3S)-3-hydroxyproline, O5-galactosyl-L-hydroxylysine
  3x4Hyp-3Hyp-GalHyl-COL8A1(28-744): with 3 x (2S,4R)-4-hydroxyproline, (2S,3S)-3-hydroxyproline, O5-galactosyl-L-hydroxylysine
  C-linked procollagen type VIII trimer = complex of 3x4Hyp-3Hyp-GalHyl-COL8A2, 2 3x4Hyp-3Hyp-GalHyl-COL8A1(28-744)
Evidence (PubMed): 1867713, 171650, 710450, 22001560, 710449
Leads on, in another pathway, to: Procollagen triple helix formation

Step 10: Association of procollagen type XXV
Inputs: 3 3x4Hyp-3Hyp-GalHyl-COL25A1(1-654)
Outputs: C-linked procollagen type XXV trimer
Location: endoplasmic reticulum lumen
Where:
  3x4Hyp-3Hyp-GalHyl-COL25A1(1-654): with 3 x (2S,4R)-4-hydroxyproline, (2S,3S)-3-hydroxyproline, O5-galactosyl-L-hydroxylysine
  C-linked procollagen type XXV trimer = complex of 3 3x4Hyp-3Hyp-GalHyl-COL25A1(1-654)
Evidence (PubMed): 1867713, 171650, 710450, 22001560, 710449
Leads on, in another pathway, to: Procollagen triple helix formation

Step 11: Association of procollagen type VII
Inputs: 3 3x4Hyp-3Hyp-GalHyl-COL7A1
Outputs: Procollagen type VII
Location: endoplasmic reticulum lumen
Where:
  3x4Hyp-3Hyp-GalHyl-COL7A1: with 3 x (2S,4R)-4-hydroxyproline, (2S,3S)-3-hydroxyproline, O5-galactosyl-L-hydroxylysine
  Procollagen type VII = complex of 3 3x4Hyp-3Hyp-GalHyl-COL7A1
Evidence (PubMed): 1867713, 171650, 710450, 22001560, 710449
Leads on, in another pathway, to: Procollagen triple helix formation

Step 12: Association of procollagen type VI
Inputs: 3x4Hyp-3Hyp-GalHyl-COL6A2(257-1019) + 3x4Hyp-3Hyp-GalHyl-COL6A1 + Alpha-3-6(VI) propeptides
Outputs: Collagen type VI
Location: endoplasmic reticulum lumen
Where:
  3x4Hyp-3Hyp-GalHyl-COL6A2(257-1019): with 3 x (2S,4R)-4-hydroxyproline, (2S,3S)-3-hydroxyproline, O5-galactosyl-L-hydroxylysine
  3x4Hyp-3Hyp-GalHyl-COL6A1: with 3 x (2S,4R)-4-hydroxyproline, (2S,3S)-3-hydroxyproline, O5-galactosyl-L-hydroxylysine
  Alpha-3-6(VI) propeptides = any of 3x4Hyp-3Hyp-GalHyl-COL6A3(26-3177
), 3Hyp-4Hyp-GalHyl-COL6A5, 3Hyp-4Hyp-GalHyl-COL6A6
  3x4Hyp-3Hyp-GalHyl-COL6A3(26-3177
): with 3 x (2S,4R)-4-hydroxyproline, (2S,3S)-3-hydroxyproline, O5-galactosyl-L-hydroxylysine
  3Hyp-4Hyp-GalHyl-COL6A5: with (2S,4R)-4-hydroxyproline, (2S,3S)-3-hydroxyproline, O5-galactosyl-L-hydroxylysine
  3Hyp-4Hyp-GalHyl-COL6A6: with (2S,4R)-4-hydroxyproline, (2S,3S)-3-hydroxyproline, O5-galactosyl-L-hydroxylysine
  Collagen type VI = complex of 3x4Hyp-3Hyp-GalHyl-COL6A2(257-1019), 3x4Hyp-3Hyp-GalHyl-COL6A1, Alpha-3-6(VI) propeptides
Evidence (PubMed): 1867713, 171650, 710450, 22001560, 710449
Leads on, in another pathway, to: Procollagen triple helix formation

Step 13: Association of procollagen type XXII
Inputs: 3 Alpha-1(XXII) chains
Outputs: C-linked procollagen type XXII trimer
Location: endoplasmic reticulum lumen
Where:
  Alpha-1(XXII) chains = any of COL12A1(24-3063) {3 x (2S,4R)-4-hydroxyproline, (2S,3S)-3-hydroxyproline, O5-galactosyl-L-hydroxylysine}, COL22A1 {3 x (2S,4R)-4-hydroxyproline, (2S,3S)-3-hydroxyproline, (2S,5R)-5-hydroxylysine}
  C-linked procollagen type XXII trimer = complex of 3 Alpha-1(XXII) chains
Evidence (PubMed): 1867713, 171650, 710450, 22001560, 710449
Leads on, in another pathway, to: Procollagen triple helix formation

Step 14: Association of procollagen type XVIII
Inputs: 3 Collagen alpha-1(XVIII) chains
Outputs: C-linked procollagen type XVIII trimer
Location: endoplasmic reticulum lumen
Where:
  Collagen alpha-1(XVIII) chains = any of 3x4Hyp-3Hyp-GalHyl-COL18A1(24-1754), COL23A1 {3 x (2S,4R)-4-hydroxyproline, (2S,3S)-3-hydroxyproline}
  3x4Hyp-3Hyp-GalHyl-COL18A1(24-1754): with 3 x (2S,4R)-4-hydroxyproline, (2S,3S)-3-hydroxyproline, O5-galactosyl-L-hydroxylysine
  C-linked procollagen type XVIII trimer = complex of 3 Collagen alpha-1(XVIII) chains
Evidence (PubMed): 1867713, 171650, 710450, 22001560, 710449
Leads on, in another pathway, to: Procollagen triple helix formation

Step 15: Association of procollagen type XV
Inputs: 3 COL15A1(28-1388) {3 x (2S,4R)-4-hydroxyproline, (2S,3S)-3-hydroxyproline, O5-galactosyl-L-hydroxylysine}
Outputs: C-linked procollagen type XV trimer
Location: endoplasmic reticulum lumen
Where:
  C-linked procollagen type XV trimer = complex of 3 COL15A1(28-1388) {3 x (2S,4R)-4-hydroxyproline, (2S,3S)-3-hydroxyproline, O5-galactosyl-L-hydroxylysine}
Evidence (PubMed): 1867713, 171650, 710450, 22001560, 710449
Leads on, in another pathway, to: Procollagen triple helix formation

Step 16: Association of procollagen type XX
Inputs: 3 3x4Hyp-3Hyp-GalHyl-COL20A1
Outputs: C-linked procollagen type XX trimer
Location: endoplasmic reticulum lumen
Where:
  3x4Hyp-3Hyp-GalHyl-COL20A1: with 3 x (2S,4R)-4-hydroxyproline, (2S,3S)-3-hydroxyproline, O5-galactosyl-L-hydroxylysine
  C-linked procollagen type XX trimer = complex of 3 3x4Hyp-3Hyp-GalHyl-COL20A1
Evidence (PubMed): 1867713, 171650, 710450, 22001560, 710449
Leads on, in another pathway, to: Procollagen triple helix formation

Step 17: Association of procollagen type XII
Inputs: 3 COL12A1(24-3063) {3 x (2S,4R)-4-hydroxyproline, (2S,3S)-3-hydroxyproline, O5-galactosyl-L-hydroxylysine}
Outputs: C-linked procollagen type XII trimer
Location: endoplasmic reticulum lumen
Where:
  C-linked procollagen type XII trimer = complex of 3 COL12A1(24-3063) {3 x (2S,4R)-4-hydroxyproline, (2S,3S)-3-hydroxyproline, O5-galactosyl-L-hydroxylysine}
Evidence (PubMed): 1867713, 171650, 710450, 22001560, 710449
Leads on, in another pathway, to: Procollagen triple helix formation

Step 18: Association of procollagen type XIV
Inputs: 3 3x4Hyp-3Hyp-GalHyl-COL14A1
Outputs: C-linked procollagen type XIV trimer
Location: endoplasmic reticulum lumen
Where:
  3x4Hyp-3Hyp-GalHyl-COL14A1: with 3 x (2S,4R)-4-hydroxyproline, (2S,3S)-3-hydroxyproline, O5-galactosyl-L-hydroxylysine
  C-linked procollagen type XIV trimer = complex of 3 3x4Hyp-3Hyp-GalHyl-COL14A1
Evidence (PubMed): 1867713, 171650, 710450, 22001560, 710449
Leads on, in another pathway, to: Procollagen triple helix formation

Step 19: Association of procollagen type XXI
Inputs: 3 Alpha-1(XXI) chains
Outputs: C-linked procollagen type XXI trimer
Location: endoplasmic reticulum lumen
Where:
  Alpha-1(XXI) chains = any of COL21A1 {3 x (2S,4R)-4-hydroxyproline, (2S,3S)-3-hydroxyproline, O5-galactosyl-L-hydroxylysine}, COL22A1 {O5-galactosyl-L-hydroxylysine}
  C-linked procollagen type XXI trimer = complex of 3 Alpha-1(XXI) chains
Evidence (PubMed): 1867713, 171650, 710450, 22001560, 710449
Leads on, in another pathway, to: Procollagen triple helix formation

Step 20: Association of procollagen type IX
Inputs: 3x4Hyp-3Hyp-GalHyl-COL9A1 + 3x4Hyp-3Hyp-GalHyl-COL9A2 + 3x4Hyp-3Hyp-GalHyl-COL9A3
Outputs: C-linked procollagen type IX trimer
Location: endoplasmic reticulum lumen
Where:
  3x4Hyp-3Hyp-GalHyl-COL9A1: with 3 x (2S,4R)-4-hydroxyproline, (2S,3S)-3-hydroxyproline, O5-galactosyl-L-hydroxylysine
  3x4Hyp-3Hyp-GalHyl-COL9A2: with 3 x (2S,4R)-4-hydroxyproline, (2S,3S)-3-hydroxyproline, O5-galactosyl-L-hydroxylysine
  3x4Hyp-3Hyp-GalHyl-COL9A3: with (2S,3S)-3-hydroxyproline, 3 x (2S,4R)-4-hydroxyproline, O5-galactosyl-L-hydroxylysine
  C-linked procollagen type IX trimer = complex of 3x4Hyp-3Hyp-GalHyl-COL9A1, 3x4Hyp-3Hyp-GalHyl-COL9A2, 3x4Hyp-3Hyp-GalHyl-COL9A3
Evidence (PubMed): 1867713, 171650, 710450, 22001560, 710449
Leads on, in another pathway, to: Procollagen triple helix formation

Step 21: Association of procollagen type III
Inputs: 3 3x4Hyp-3Hyp-GalHyl-COL3A1(24-1466)
Outputs: C-linked procollagen type III trimer
Location: endoplasmic reticulum lumen
Where:
  3x4Hyp-3Hyp-GalHyl-COL3A1(24-1466): with 3 x (2S,4R)-4-hydroxyproline, (2S,3S)-3-hydroxyproline, O5-galactosyl-L-hydroxylysine
  C-linked procollagen type III trimer = complex of 3 3x4Hyp-3Hyp-GalHyl-COL3A1(24-1466)
Evidence (PubMed): 1867713, 171650, 710450, 22001560, 710449
Leads on, in another pathway, to: Procollagen triple helix formation

Step 22: Association of procollagen type V
Inputs: 3 3x4Hyp-3Hyp-GalHyl-COL5A1(38-1838) + 4 3x4Hyp-3Hyp-GalHyl-COL5A3 + 2 3x4Hyp-3Hyp-GalHyl-COL5A2(27-1499)
Outputs: C-linked procollagen type V trimers
Location: endoplasmic reticulum lumen
Where:
  3x4Hyp-3Hyp-GalHyl-COL5A1(38-1838): with 3 x (2S,4R)-4-hydroxyproline, (2S,3S)-3-hydroxyproline, O5-galactosyl-L-hydroxylysine
  3x4Hyp-3Hyp-GalHyl-COL5A3: with 3 x (2S,4R)-4-hydroxyproline, (2S,3S)-3-hydroxyproline, O5-galactosyl-L-hydroxylysine
  3x4Hyp-3Hyp-GalHyl-COL5A2(27-1499): with 3 x (2S,4R)-4-hydroxyproline, (2S,3S)-3-hydroxyproline, O5-galactosyl-L-hydroxylysine
  C-linked procollagen type V trimers = any of C-linked procollagen alpha-1(V)X2 alpha-2(V) trimer, C-linked procollagen alpha-1-3(V) propeptide trimer, C-linked procollagen alpha-3(V) trimer
  C-linked procollagen alpha-1(V)X2 alpha-2(V) trimer = complex of 2 3x4Hyp-3Hyp-GalHyl-COL5A1(38-1838), 3x4Hyp-3Hyp-GalHyl-COL5A2(27-1499)
  C-linked procollagen alpha-1-3(V) propeptide trimer = complex of 3x4Hyp-3Hyp-GalHyl-COL5A1(38-1838), 3x4Hyp-3Hyp-GalHyl-COL5A3, 3x4Hyp-3Hyp-GalHyl-COL5A2(27-1499)
  C-linked procollagen alpha-3(V) trimer = complex of 3 3x4Hyp-3Hyp-GalHyl-COL5A3
Evidence (PubMed): 1867713, 171650, 710450, 22001560, 710449
Leads on, in another pathway, to: Procollagen triple helix formation

Step 23: Association of procollagen type XVII
Inputs: 3 COL17A1 {3 x (2S,4R)-4-hydroxyproline, (2S,3S)-3-hydroxyproline, O5-galactosyl-L-hydroxylysine}
Outputs: C-linked procollagen type XVII trimer
Location: endoplasmic reticulum lumen
Where:
  C-linked procollagen type XVII trimer = complex of 3 COL17A1 {3 x (2S,4R)-4-hydroxyproline, (2S,3S)-3-hydroxyproline, O5-galactosyl-L-hydroxylysine}
Evidence (PubMed): 1867713, 171650, 710450, 22001560, 710449
Leads on, in another pathway, to: Procollagen triple helix formation

Step 24: Association of procollagen type XXIV
Inputs: 3 3x4Hyp-3Hyp-GalHyl-COL24A1
Outputs: C-linked procollagen type XXIV trimer
Location: endoplasmic reticulum lumen
Where:
  3x4Hyp-3Hyp-GalHyl-COL24A1: with 3 x (2S,4R)-4-hydroxyproline, (2S,3S)-3-hydroxyproline, O5-galactosyl-L-hydroxylysine
  C-linked procollagen type XXIV trimer = complex of 3 3x4Hyp-3Hyp-GalHyl-COL24A1
Evidence (PubMed): 1867713, 171650, 710450, 22001560, 710449
Leads on, in another pathway, to: Procollagen triple helix formation

Step 25: Association of procollagen type XI
Inputs: COL11A2(28-1736) {3 x (2S,4R)-4-hydroxyproline, (2S,3S)-3-hydroxyproline, O5-galactosyl-L-hydroxylysine} + 3x4Hyp-3Hyp-GalHyl-COL11A1(36-1806) + 3x4Hyp-3Hyp-GalHyl-COL2A1(26-1487)
Outputs: C-linked procollagen type XI trimer
Location: endoplasmic reticulum lumen
Where:
  3x4Hyp-3Hyp-GalHyl-COL11A1(36-1806): with 3 x (2S,4R)-4-hydroxyproline, (2S,3S)-3-hydroxyproline, O5-galactosyl-L-hydroxylysine
  C-linked procollagen type XI trimer = complex of COL11A2(28-1736) {3 x (2S,4R)-4-hydroxyproline, (2S,3S)-3-hydroxyproline, O5-galactosyl-L-hydroxylysine}, 3x4Hyp-3Hyp-GalHyl-COL11A1(36-1806), 3x4Hyp-3Hyp-GalHyl-COL2A1(26-1487)
Evidence (PubMed): 1867713, 171650, 710450, 22001560, 710449
Leads on, in another pathway, to: Procollagen triple helix formation

Genes (35): COL10A1, COL11A1, COL11A2, COL12A1, COL13A1, COL14A1, COL15A1, COL16A1, COL17A1, COL18A1, COL19A1, COL20A1, COL21A1, COL22A1, COL23A1, COL24A1, COL25A1, COL27A1, COL28A1, COL2A1, COL3A1, COL5A1, COL5A2, COL5A3, COL6A1, COL6A2, COL6A3, COL6A5, COL6A6, COL7A1, COL8A1, COL8A2, COL9A1, COL9A2, COL9A3

Pathway: Collagen chain trimerization
Reactome R-SSC-8948216; GO: collagen fibril organization (GO:0030199)

Parent pathway: Collagen biosynthesis and modifying enzymes

Evidence (PubMed): 1867713, 171650, 710450, 22001560